N(7)-methylguanine-tRNA biosynthesis in Aphis craccivora

Class: tRNA modification. Proteins placed by automatic annotation (unreviewed entries).

Member: tRNA (guanine(46)-N(7))-methyltransferase (EC 2.1.1.33). Genes: FWK35_00005346 (A0A6G0ZCB6)
  guanosine(46) in tRNA + S-adenosyl-L-methionine = N(7)-methylguanosine(46) in tRNA + S-adenosyl-L-homocysteine [RHEA:42708]
Other members. Genes: FWK35_00012332 (A0A6G0YK39)
